MapMan bin: Coenzyme metabolism > prenylquinone biosynthesis > ubiquinone biosynthesis > accessory protein activities
Species: Solanum lycopersicum
Database: MapMan bin assignment (MapMan store resource 539)
Identifier: 7.8.3.5
Parent bin: Coenzyme metabolism > prenylquinone biosynthesis > ubiquinone biosynthesis
Child terms with annotated genes: Coenzyme metabolism > prenylquinone biosynthesis > ubiquinone biosynthesis > accessory protein activities > accessory protein (COQ4) (1); Coenzyme metabolism > prenylquinone biosynthesis > ubiquinone biosynthesis > accessory protein activities > ABC1-type kinase (COQ8) (1); Coenzyme metabolism > prenylquinone biosynthesis > ubiquinone biosynthesis > accessory protein activities > accessory protein (COQ9) (1)

Coenzyme metabolism > prenylquinone biosynthesis > ubiquinone biosynthesis > accessory protein activities > accessory protein (COQ4) (1):
Solyc05g012150

Coenzyme metabolism > prenylquinone biosynthesis > ubiquinone biosynthesis > accessory protein activities > ABC1-type kinase (COQ8) (1):
- LOC101251319 (aarF domain-containing protein kinase)

Coenzyme metabolism > prenylquinone biosynthesis > ubiquinone biosynthesis > accessory protein activities > accessory protein (COQ9) (1):
- LOC101248498 (uncharacterized LOC101248498)
